LPS core biosynthesis in Endomicrobium proavitum

Class: Bacterial outer membrane biogenesis. Proteins placed by automatic annotation (unreviewed entries).

Member: lipid IVA 3-deoxy-D-manno-octulosonic acid transferase (EC 2.4.99.12). Genes: kdtA (Epro_0545, A0A0G3WKA1)
  lipid IVA (E. coli) + CMP-3-deoxy-beta-D-manno-octulosonate = alpha-Kdo-(2->6)-lipid IVA (E. coli) + CMP + H(+) [RHEA:28066]
